# Cell cycle organisation > DNA replication > preinitiation > origin recognition complex > component ORC4

Organism: Lotus japonicus
Source: MapMan bin assignment (PLAZA 5.0)

Genes assigned to this bin (1):
- Lj5g0007245

Identifier: 13.2.1.1.4
Parent bin: Cell cycle organisation > DNA replication > preinitiation > origin recognition complex
